Pathway: Lysine degradation - Nitrosomonas eutropha
KEGG pathway net00310
Organism: Nitrosomonas eutropha (Prokaryotes > Bacteria > Betaproteobacteria > Nitrosomonas)
Derived from the reference map by orthology, which does not show that the pathway is active here.
Class: Metabolism > Amino acid metabolism

[Reactions]
* 5-Oxopentanoate <=> Glutarate. 5-Oxopentanoate + NAD+ + H2O <=> Glutarate + NADH + H+ (R02401, EC 1.2.1.20). Catalysed by succinate-semialdehyde dehydrogenase / glutarate-semialdehyde dehydrogenase: Neut_0700.
* Acetoacetyl-CoA => Acetyl-CoA. 2 Acetyl-CoA <=> CoA + Acetoacetyl-CoA (R00238, EC 2.3.1.9). Catalysed by acetyl-CoA C-acetyltransferase: Neut_0610.
* Delta1-Piperideine-2-carboxylate => L-Pipecolate. L-Pipecolate + NADP+ <=> Delta1-Piperideine-2-carboxylate + NADPH + H+ (R02203, EC 1.5.1.1). Catalysed by 1-piperideine-2-carboxylate/1-pyrroline-2-carboxylate reductase [NAD(P)H]: Neut_2213.
* [Dihydrolipoyllysine-residue succinyltransferase] S-glutaryldihydrolipoyllysine => Glutaryl-CoA. Glutaryl-CoA + Enzyme N6-(dihydrolipoyl)lysine <=> CoA + [Dihydrolipoyllysine-residue succinyltransferase] S-glutaryldihydrolipoyllysine (R02571, EC 2.3.1.61). Catalysed by 2-oxoglutarate dehydrogenase E2 component (dihydrolipoamide succinyltransferase): Neut_0859.
* Enzyme N6-(dihydrolipoyl)lysine => Enzyme N6-(lipoyl)lysine. Enzyme N6-(dihydrolipoyl)lysine + NAD+ <=> Enzyme N6-(lipoyl)lysine + NADH + H+ (R07618, EC 1.8.1.4). Catalysed by dihydrolipoyl dehydrogenase: Neut_1632, Neut_1773, Neut_2103.
* D-Lysine <=> 6-Amino-2-oxohexanoate. D-Lysine + 2-Oxo acid <=> 6-Amino-2-oxohexanoate + D-Amino acid (R02851, EC 2.6.1.21). Catalysed by D-alanine transaminase: Neut_0760.
* Delta1-Piperideine-2-carboxylate => L-Pipecolate. L-Pipecolate + NAD+ <=> Delta1-Piperideine-2-carboxylate + NADH + H+ (R02201, EC 1.5.1.1). Catalysed by 1-piperideine-2-carboxylate/1-pyrroline-2-carboxylate reductase [NAD(P)H]: Neut_2213.
